# Protein homeostasis > ubiquitin-proteasome system > membrane-associated protein degradation > ER-associated protein degradation (ERAD) > substrate processing > deglycosylating peptide:N-glycanase (PNG1)

Organism: Solanum lycopersicum
Source: MapMan bin assignment (MapMan store resource 539)

Genes assigned to this bin (1):
- LOC100736452 (putative peptide:N-glycanase)

Identifier: 19.2.4.2.3.4
Parent bin: Protein homeostasis > ubiquitin-proteasome system > membrane-associated protein degradation > ER-associated protein degradation (ERAD) > substrate processing
